Nepl7
Organism: Drosophila melanogaster

Ligands in cell-cell communication lists:
- BomS1 (Bomanin Short 1): listed by FlyPhoneDB2; other; low rank; prediction
- BomS3 (Bomanin Short 3): listed by FlyPhoneDB2; other; low rank; prediction
- BomS5 (Bomanin Short 5): listed by FlyPhoneDB2; other; low rank; prediction
- BomS6 (Bomanin Short 6): listed by FlyPhoneDB2; other; low rank; prediction
- CG15537: listed by FlyPhoneDB2; other; low rank; prediction
- Drs (Drosomycin): listed by FlyPhoneDB2; other; low rank; prediction